minor CHO metabolism > myo-inositol > poly-phosphatases;DNA > synthesis/chromatin structure
Chlamydomonas reinhardtii, MapMan bin assignment (MapMan 3, JGI v5.5)

Parent bin: minor CHO metabolism > myo-inositol > poly-phosphatases;DNA

Genes assigned to this bin (1):
- CHLRE_07g352400v5 (uncharacterized protein)
